Glyoxylate cycle in Streptomyces boncukensis

Class: Carbohydrate metabolism. Proteins placed by automatic annotation (unreviewed entries).

Sub-pathway: (S)-malate from isocitrate
Step 2 of 2: malate synthase (EC 2.3.3.9). Genes: aceB (G5C65_35705, A0A6G4X8L0)
  glyoxylate + acetyl-CoA + H2O = (S)-malate + CoA + H(+) [RHEA:18181]
